# External stimuli response > salinity > SOS (Salt Overly Sensitive) signalling pathway > SOS3-SOS2 signalling > calcium-dependent SOS2 activator (SOS3)

Organism: Zea mays
Source: MapMan bin assignment (MapMan store resource 537)

Genes assigned to this bin (1):
- LOC100285616 (calcineurin B-like protein 4)

Identifier: 26.6.1.1.1
Parent bin: External stimuli response > salinity > SOS (Salt Overly Sensitive) signalling pathway > SOS3-SOS2 signalling
